UMP biosynthesis via de novo pathway in Catellatospora coxensis

Class: Pyrimidine metabolism. Proteins placed by automatic annotation (unreviewed entries).

Sub-pathway: (S)-dihydroorotate from bicarbonate
Step 1 of 3: carbamoyl-phosphate synthase (glutamine-hydrolyzing) (EC 6.3.5.5); glutaminase (EC 3.5.1.2). Genes: carA (Cco03nite_14060, A0A8J3P7J4)
  hydrogencarbonate + L-glutamine + 2 ATP + H2O = carbamoyl phosphate + L-glutamate + 2 ADP + phosphate + 2 H(+) [RHEA:18633]
  L-glutamine + H2O = L-glutamate + NH4(+) [RHEA:15889]
Step 1 of 3: carbamoyl-phosphate synthase (glutamine-hydrolyzing) (EC 6.3.5.5); carbamoyl-phosphate synthase (ammonia) (EC 6.3.4.16). Genes: carB (Cco03nite_14070, A0A8J3KKG5)
  hydrogencarbonate + L-glutamine + 2 ATP + H2O = carbamoyl phosphate + L-glutamate + 2 ADP + phosphate + 2 H(+) [RHEA:18633]
  hydrogencarbonate + NH4(+) + 2 ATP = carbamoyl phosphate + 2 ADP + phosphate + 2 H(+) [RHEA:18029]
Step 2 of 3: aspartate carbamoyltransferase (EC 2.1.3.2). Genes: pyrB (Cco03nite_14040, A0A8J3KWJ1)
  carbamoyl phosphate + L-aspartate = N-carbamoyl-L-aspartate + phosphate + H(+) [RHEA:20013]
Step 3 of 3: dihydroorotase (EC 3.5.2.3). Genes: pyrC (Cco03nite_14050, A0A8J3KZ24)
  (S)-dihydroorotate + H2O = N-carbamoyl-L-aspartate + H(+) [RHEA:24296]

Sub-pathway: orotate from (S)-dihydroorotate (quinone route)
Step 1 of 1: dihydroorotate dehydrogenase (quinone) (EC 1.3.5.2). Genes: pyrD (Cco03nite_14080, A0A8J3KR50)
  (S)-dihydroorotate + a quinone = orotate + a quinol [RHEA:30187]

Sub-pathway: UMP from orotate
Step 1 of 2: orotate phosphoribosyltransferase (EC 2.4.2.10). Genes: pyrE (Cco03nite_50590, A0A8J3P9B6)
  orotidine 5'-phosphate + diphosphate = orotate + 5-phospho-alpha-D-ribose 1-diphosphate [RHEA:10380]
Step 2 of 2: orotidine-5'-phosphate decarboxylase (EC 4.1.1.23). Genes: pyrF (Cco03nite_14100, A0A8J3L0Z9)
  orotidine 5'-phosphate + H(+) = UMP + CO2 [RHEA:11596]
